L-kynurenine degradation in Streptomyces armeniacus

Class: Amino-acid degradation. Proteins placed by automatic annotation (unreviewed entries).

Sub-pathway: L-alanine and anthranilate from L-kynurenine
Step 1 of 1: kynureninase (EC 3.7.1.3). Genes: kynU (DVA86_03250, A0A345XJJ0)
  3-hydroxy-L-kynurenine + H2O = 3-hydroxyanthranilate + L-alanine + H(+) [RHEA:25143]
  L-kynurenine + H2O = anthranilate + L-alanine + H(+) [RHEA:16813]
